A KEGG organism pathway
Organism: Pituophis catenifer annectens (San Diego gophersnake) (Eukaryotes > Animals > Reptiles > Squamata)
Derived from the reference map by orthology, which does not show that the pathway is active here.

Reaction sequence 1:
1) Uracil <=> 5,6-Dihydrouracil. 5,6-Dihydrouracil + NADP+ <=> Uracil + NADPH + H+ (R00978, EC 1.3.1.2). Catalysed by dihydropyrimidine dehydrogenase (NADP+): DPYD (139315049).
2) 5,6-Dihydrouracil <=> 3-Ureidopropionate. 5,6-Dihydrouracil + H2O <=> 3-Ureidopropionate (R02269, EC 3.5.2.2). Catalysed by dihydropyrimidinase: DPYS (139315664).
3) 3-Ureidopropionate <=> beta-Alanine. 3-Ureidopropionate + H2O <=> beta-Alanine + CO2 + Ammonia (R00905, EC 3.5.1.6). Catalysed by beta-ureidopropionase: UPB1 (139321798).
4) New starting compound: Thymine => (R)-5,6-Dihydrothymine. (R)-5,6-Dihydrothymine + NADP+ <=> Thymine + NADPH + H+ (R01415, EC 1.3.1.2). Catalysed by dihydropyrimidine dehydrogenase (NADP+): DPYD.
5) (R)-5,6-Dihydrothymine => (R)-3-Ureidoisobutyrate. (R)-5,6-Dihydrothymine + H2O <=> (R)-3-Ureidoisobutyrate (R03055, EC 3.5.2.2). Catalysed by dihydropyrimidinase: DPYS.
6) (R)-3-Ureidoisobutyrate => (R)-3-Amino-2-methylpropanoate. (R)-3-Ureidoisobutyrate + H2O <=> (R)-3-Amino-2-methylpropanoate + CO2 + Ammonia (R04666, EC 3.5.1.6). Catalysed by beta-ureidopropionase: UPB1.

Reaction sequence 2 (genes listed for only part of it):
1) Propanoyl-CoA <=> Propenoyl-CoA. Electron-transferring flavoprotein + Propanoyl-CoA <=> Reduced electron-transferring flavoprotein + Propenoyl-CoA (R04432, EC 1.3.8.1). Catalysed by butyryl-CoA dehydrogenase: ACADS (139321779). Alternatively: Propanoyl-CoA + Oxygen <=> Propenoyl-CoA + Hydrogen peroxide (R12356, EC 1.3.3.6). Catalysed by acyl-CoA oxidase: ACOX1 (139312616), ACOX3 (139320173).
2) Propenoyl-CoA <=> 3-Hydroxypropionyl-CoA. 3-Hydroxypropionyl-CoA <=> Propenoyl-CoA + H2O (R03045, EC 4.2.1.17). Catalysed by enoyl-CoA hydratase: ECHS1 (139312517); enoyl-CoA hydratase / 3-hydroxyacyl-CoA dehydrogenase / 3,2-trans-enoyl-CoA isomerase: EHHADH (139318493); enoyl-CoA hydratase / long-chain 3-hydroxyacyl-CoA dehydrogenase: HADHA (139308575).
3) 3-Hydroxypropionyl-CoA <=> 3-Hydroxypropanoate. 3-Hydroxypropanoate + CoA <=> 3-Hydroxypropionyl-CoA + H2O (R03158, EC 3.1.2.4). Catalysed by 3-hydroxyisobutyryl-CoA hydrolase: HIBCH (139327137).
4) 3-Hydroxypropanoate <=> 3-Oxopropanoate. Reaction R01608. No gene is listed for this step.
5) 3-Oxopropanoate => Acetyl-CoA. 3-Oxopropanoate + CoA + NAD+ <=> Acetyl-CoA + CO2 + NADH + H+ (R00705, EC 1.2.1.18, 1.2.1.27). Catalysed by malonate-semialdehyde dehydrogenase (acetylating) / methylmalonate-semialdehyde dehydrogenase: ALDH6A1 (139314819). Alternatively: 3-Oxopropanoate + CoA + NADP+ <=> Acetyl-CoA + CO2 + NADPH + H+ (R00706, EC 1.2.1.18). Catalysed by malonate-semialdehyde dehydrogenase (acetylating) / methylmalonate-semialdehyde dehydrogenase: ALDH6A1.

Further reactions:
beta-Alanine <=> 3-Oxopropanoate. beta-Alanine + 2-Oxoglutarate <=> 3-Oxopropanoate + L-Glutamate (R00908, EC 2.6.1.19). Catalysed by 4-aminobutyrate aminotransferase / (S)-3-amino-2-methylpropionate transaminase: ABAT (139325112).
beta-Alanine <=> beta-Alanyl-L-lysine. ATP + L-Lysine + beta-Alanine <=> ADP + Orthophosphate + beta-Alanyl-L-lysine (R00910, EC 6.3.2.11). Catalysed by carnosine synthase: CARNS1 (139327300).
beta-Alanine => beta-Alanyl-L-arginine. ATP + L-Arginine + beta-Alanine <=> ADP + Orthophosphate + beta-Alanyl-L-arginine (R00912, EC 6.3.2.11). Catalysed by carnosine synthase: CARNS1.
beta-Alanine => Carnosine. ATP + L-Histidine + beta-Alanine <=> ADP + Orthophosphate + Carnosine (R01164, EC 6.3.2.11). Catalysed by carnosine synthase: CARNS1.
Carnosine => beta-Alanine + L-Histidine. Carnosine + H2O <=> beta-Alanine + L-Histidine (R01166, EC 3.4.13.18, 3.4.13.20). Catalysed by beta-Ala-His dipeptidase: 139315922; cytosolic nonspecific dipeptidase: CNDP2 (139314774).
beta-Alanine => beta-Alanyl-N(pi)-methyl-L-histidine. ATP + N(pi)-Methyl-L-histidine + beta-Alanine <=> ADP + Orthophosphate + beta-Alanyl-N(pi)-methyl-L-histidine (R03286, EC 6.3.2.11). Catalysed by carnosine synthase: CARNS1.
beta-Alanyl-N(pi)-methyl-L-histidine => beta-Alanine. beta-Alanyl-N(pi)-methyl-L-histidine + H2O <=> beta-Alanine + N(pi)-Methyl-L-histidine (R03288, EC 3.4.13.20). Catalysed by beta-Ala-His dipeptidase: 139315922.
L-Aspartate => beta-Alanine. L-Aspartate <=> beta-Alanine + CO2 (R00489, EC 4.1.1.15). Catalysed by glutamate decarboxylase: 139316024, GAD1 (139327189).
Malonyl-CoA => Acetyl-CoA. Malonyl-CoA <=> Acetyl-CoA + CO2 (R00233, EC 4.1.1.9). Catalysed by malonyl-CoA decarboxylase: MLYCD (139323613).
3-Aminopropanal => beta-Alanine. 3-Aminopropanal + NAD+ + H2O <=> beta-Alanine + NADH + H+ (R00904, EC 1.2.1.3, 1.2.1.5). Catalysed by aldehyde dehydrogenase (NAD+): 139308456, ALDH2 (139321609); aldehyde dehydrogenase (NAD(P)+): 139327367; aldehyde dehydrogenase family 9 member A1: 139314897; aldehyde dehydrogenase family 7 member A1: ALDH7A1 (139311289).
4-Aminobutyraldehyde => 4-Aminobutanoate. 4-Aminobutyraldehyde + NAD+ + H2O <=> 4-Aminobutanoate + NADH + H+ (R02549, EC 1.2.1.3). Catalysed by aldehyde dehydrogenase (NAD+): 139308456, ALDH2; aldehyde dehydrogenase family 9 member A1: 139314897; aldehyde dehydrogenase family 7 member A1: ALDH7A1.

The pathway described above: beta-Alanine metabolism - Pituophis catenifer annectens (San Diego gophersnake)
KEGG pathway pcae00410
Class: Metabolism > Metabolism of other amino acids

Modules complete in this genome:
Pyrimidine degradation, uracil => beta-alanine, thymine => 3-aminoisobutanoate (M00046)
